# O-Antigen nucleotide sugar biosynthesis - Camelina sativa (false flax)
KEGG pathway csat00541
Organism: Camelina sativa (false flax) (Eukaryotes > Plants > Eudicots > Mustard family)
The steps and any description are KEGG's general ones. This genome's genes are matched to them by orthology.
Class: Metabolism > Glycan biosynthesis and metabolism

## UDP-L-Rha biosynthesis, UDP-Glc => UDP-L-Rha (module M01021, complete in this genome)
1. UDP-glucose => UDP-4-dehydro-6-deoxy-D-glucose. UDP-glucose <=> UDP-4-dehydro-6-deoxy-D-glucose + H2O (R00293, EC 4.2.1.76). Catalysed by UDP-glucose 4,6-dehydratase: 104742870.
2. UDP-4-dehydro-6-deoxy-D-glucose <=> UDP-4-keto-rhamnose (R08704, EC 1.1.1.-, 5.1.3.-). Catalysed by 3,5-epimerase/4-reductase: 104703912, 104714644, 104752964.
3. UDP-4-keto-rhamnose => UDP-L-rhamnose. UDP-4-keto-rhamnose + NADPH + H+ <=> UDP-L-rhamnose + NADP+ (R08705, EC 1.1.1.-). Catalysed by 3,5-epimerase/4-reductase: 104703912, 104714644, 104752964.

## GDP-L-Fuc biosynthesis, GDP-Man => GDP-L-Fuc (module M01016, complete in this genome)
1. GDP-mannose => GDP-4-dehydro-6-deoxy-D-mannose. GDP-mannose <=> GDP-4-dehydro-6-deoxy-D-mannose + H2O (R00888, EC 4.2.1.47). Catalysed by GDPmannose 4,6-dehydratase: 104711656, 104727411, 104746007, 104762946, 104780953, 104791352.
2. GDP-4-dehydro-6-deoxy-D-mannose => GDP-L-fucose. GDP-L-fucose + NADP+ <=> GDP-4-dehydro-6-deoxy-D-mannose + NADPH + H+ (R05692, EC 1.1.1.271). Catalysed by GDP-L-fucose synthase: 104702021, GER1 (104702022), 104712934, 104740488, 104751181, 104756122, 104778763.

## CMP-KDO biosynthesis, ribulose-5P => CMP-KDO (module M00063, partly present)
1. D-Ribulose 5-phosphate <=> D-Arabinose 5-phosphate. D-Arabinose 5-phosphate <=> D-Ribulose 5-phosphate (R01530, EC 5.3.1.13). Catalysed by arabinose-5-phosphate isomerase: 104712072, 104781336, 104791741.
2. D-Arabinose 5-phosphate => 3-Deoxy-D-manno-octulosonate 8-phosphate. 3-Deoxy-D-manno-octulosonate 8-phosphate + Orthophosphate <=> Phosphoenolpyruvate + D-Arabinose 5-phosphate + H2O (R03254, EC 2.5.1.55). Catalysed by 2-dehydro-3-deoxyphosphooctonate aldolase (KDO 8-P synthase): 104714244, 104740320, 104752387, 104755952, 104775386, 109124641.
3. 3-Deoxy-D-manno-octulosonate 8-phosphate => 3-Deoxy-D-manno-octulosonate. Reaction R03350. No gene is listed for this step.
4. 3-Deoxy-D-manno-octulosonate => CMP-3-deoxy-D-manno-octulosonate. Reaction R03351. No gene is listed for this step.

## Further reactions
UDP-glucose => UDP-glucuronate. UDP-glucose + H2O + 2 NAD+ <=> UDP-glucuronate + 2 NADH + 2 H+ (R00286, EC 1.1.1.22). Catalysed by UDPglucose 6-dehydrogenase: 104705825, 104710785, 104719584, 104722312, 104724283, 104732920, 104735568, 104741196, 104744269, 104756886, 104763762, 104769790, 104776627, 104780177, 104790576.
D-Mannose 1-phosphate <=> GDP-mannose. GTP + D-Mannose 1-phosphate <=> Diphosphate + GDP-mannose (R00885, EC 2.7.7.13). Catalysed by mannose-1-phosphate guanylyltransferase: 104699147, 104702220, 104712197, 104713130, 104717137, 104721789, 104721792, 104747142, 104751360, 104766503, 104782435, 104785451, 104792809, 104793863.
D-Glucose 1-phosphate <=> UDP-glucose. UTP + D-Glucose 1-phosphate <=> Diphosphate + UDP-glucose (R00289, EC 2.7.7.64, 2.7.7.9). Catalysed by UTP--glucose-1-phosphate uridylyltransferase: 104706021, 104738019, 104747976, 104767310, 104770025, 104784522; UDP-sugar pyrophosphorylase: 104725768, 104727645, 104761268, 109127935; UTP---glucose-1-phosphate uridylyltransferase: 104712253, 104781493, 104791893.
N-Acetyl-alpha-D-glucosamine 1-phosphate => UDP-N-acetyl-alpha-D-glucosamine. UTP + N-Acetyl-alpha-D-glucosamine 1-phosphate <=> Diphosphate + UDP-N-acetyl-alpha-D-glucosamine (R00416, EC 2.7.7.23). Catalysed by UDP-N-acetylglucosamine/UDP-N-acetylgalactosamine diphosphorylase: 104741712, 104757500, 104777145, 104781900, 104786051, 104792257.

## Modules complete in this genome
GDP-L-Fuc biosynthesis, GDP-Man => GDP-L-Fuc (M01016)
UDP-L-Rha biosynthesis, UDP-Glc => UDP-L-Rha (M01021)
